KBase model GCF_001477655.1: Glycerophospholipid metabolism
Organism: Methanobrevibacter millerae
28 reactions and 3 genes.
The model file names no subsystems; reactions are grouped by the subsystem or pathway that their identifiers have in BiGG, VMH, KEGG or MetaCyc, so a group may be only a fragment of its pathway.

1. CDP-diacylglycerol synthetase (n-C14:1) (rxn08308_c0), EC 2.7.7.41
   CTP + 1,2-ditetradec-7-enoyl-sn-glycerol 3-phosphate ⇌ PPi + H+ + CDP-1,2-ditetradec-7-enoylglycerol  (cytosol)
   Genes: SM9_RS08700

2. Phosphatidylglycerol synthase (n-C14:1) (rxn09110_c0), EC 2.7.8.5
   Glycerol-3-phosphate + CDP-1,2-ditetradec-7-enoylglycerol ⇌ CMP + Phosphatidylglycerophosphate ditetradec-7-enoyl  (cytosol)
   Genes: pgsA

3. Phosphatidylserine syntase (n-C14:1) (rxn09207_c0), EC 2.7.8.8
   L-Serine + CDP-1,2-ditetradec-7-enoylglycerol → CMP + 2 H+ + phosphatidylserine ditetradec-7-enoyl  (cytosol)
   Genes: SM9_RS05125

4. CDP-diacylglycerol synthetase (n-C18:0) (rxn08311_c0), EC 2.7.7.41
   CTP + 1,2-dioctadecanoyl-sn-glycerol 3-phosphate ⇌ PPi + H+ + CDP-1,2-dioctadecanoylglycerol  (cytosol)
   Genes: SM9_RS08700

5. Phosphatidylserine syntase (n-C18:0) (rxn09210_c0), EC 2.7.8.8
   L-Serine + CDP-1,2-dioctadecanoylglycerol → CMP + 2 H+ + phosphatidylserine dioctadecanoyl  (cytosol)
   Genes: SM9_RS05125

6. Phosphatidylglycerol synthase (n-C18:0) (rxn09113_c0), EC 2.7.8.5
   Glycerol-3-phosphate + CDP-1,2-dioctadecanoylglycerol ⇌ CMP + Phosphatidylglycerophosphate dioctadecanoyl  (cytosol)
   Genes: pgsA

7. CDP-diacylglycerol synthetase (n-C12:0) (rxn08306_c0), EC 2.7.7.41
   CTP + 1,2-didodecanoyl-sn-glycerol 3-phosphate ⇌ PPi + H+ + CDP-1,2-didodecanoylglycerol  (cytosol)
   Genes: SM9_RS08700

8. Phosphatidylserine syntase (n-C12:0) (rxn09205_c0), EC 2.7.8.8
   L-Serine + CDP-1,2-didodecanoylglycerol → CMP + 2 H+ + phosphatidylserine didodecanoyl  (cytosol)
   Genes: SM9_RS05125

9. Phosphatidylglycerol synthase (n-C12:0) (rxn09108_c0), EC 2.7.8.5
   Glycerol-3-phosphate + CDP-1,2-didodecanoylglycerol ⇌ CMP + Phosphatidylglycerophosphate didodecanoyl  (cytosol)
   Genes: pgsA

10. CDP-diacylglycerol synthetase (n-C16:1) (rxn08310_c0), EC 2.7.7.41
   CTP + 1,2-dihexadec-9-enoyl-sn-glycerol 3-phosphate ⇌ PPi + H+ + CDP-1,2-dihexadec-9-enoylglycerol  (cytosol)
   Genes: SM9_RS08700

11. Phosphatidylserine syntase (n-C16:1) (rxn09209_c0), EC 2.7.8.8
   L-Serine + CDP-1,2-dihexadec-9-enoylglycerol → CMP + 2 H+ + phosphatidylserine dihexadec-9-enoyl  (cytosol)
   Genes: SM9_RS05125

12. Phosphatidylglycerol synthase (n-C16:1) (rxn09112_c0), EC 2.7.8.5
   Glycerol-3-phosphate + CDP-1,2-dihexadec-9-enoylglycerol ⇌ CMP + Phosphatidylglycerophosphate dihexadec-9-enoyl  (cytosol)
   Genes: pgsA

13. CDP-diacylglycerol synthetase (n-C18:1) (rxn08312_c0), EC 2.7.7.41
   CTP + 1,2-dioctadec-11-enoyl-sn-glycerol 3-phosphate ⇌ PPi + H+ + CDP-1,2-dioctadec-11-enoylglycerol  (cytosol)
   Genes: SM9_RS08700

14. Phosphatidylglycerol synthase (n-C18:1) (rxn09114_c0), EC 2.7.8.5
   Glycerol-3-phosphate + CDP-1,2-dioctadec-11-enoylglycerol ⇌ CMP + Phosphatidylglycerophosphate dioctadec-11-enoyl  (cytosol)
   Genes: pgsA

15. Phosphatidylserine syntase (n-C18:1) (rxn09211_c0), EC 2.7.8.8
   L-Serine + CDP-1,2-dioctadec-11-enoylglycerol → CMP + 2 H+ + phosphatidylserine dioctadec-11-enoyl  (cytosol)
   Genes: SM9_RS05125

16. CDP-diacylglycerol synthetase (n-C16:0) (rxn08309_c0), EC 2.7.7.41
   CTP + 1,2-dihexadecanoyl-sn-glycerol 3-phosphate ⇌ PPi + H+ + CDP-1,2-dihexadecanoylglycerol  (cytosol)
   Genes: SM9_RS08700

17. Phosphatidylglycerol synthase (n-C16:0) (rxn09111_c0), EC 2.7.8.5
   Glycerol-3-phosphate + CDP-1,2-dihexadecanoylglycerol ⇌ CMP + Phosphatidylglycerophosphate dihexadecanoyl  (cytosol)
   Genes: pgsA

18. Phosphatidylserine syntase (n-C16:0) (rxn09208_c0), EC 2.7.8.8
   L-Serine + CDP-1,2-dihexadecanoylglycerol → CMP + 2 H+ + phosphatidylserine dihexadecanoyl  (cytosol)
   Genes: SM9_RS05125

19. CDP-diacylglycerol synthetase (n-C14:0) (rxn08307_c0), EC 2.7.7.41
   CTP + 1,2-ditetradecanoyl-sn-glycerol 3-phosphate ⇌ PPi + H+ + CDP-1,2-ditetradecanoylglycerol  (cytosol)
   Genes: SM9_RS08700

20. Phosphatidylserine syntase (n-C14:0) (rxn09206_c0), EC 2.7.8.8
   L-Serine + CDP-1,2-ditetradecanoylglycerol → CMP + 2 H+ + phosphatidylserine ditetradecanoyl  (cytosol)
   Genes: SM9_RS05125

21. Phosphatidylglycerol synthase (n-C14:0) (rxn09109_c0), EC 2.7.8.5
   Glycerol-3-phosphate + CDP-1,2-ditetradecanoylglycerol ⇌ CMP + Phosphatidylglycerophosphate ditetradecanoyl  (cytosol)
   Genes: pgsA

22. sn-Glycerol-3-phosphate:NAD+ 2-oxidoreductase (rxn00611_c0), EC 1.1.1.8, 1.1.1.94
   NADH + H+ + Glycerone-phosphate → NAD + Glycerol-3-phosphate  (cytosol)

23. sn-Glycero-3-phosphoethanolamine glycerophosphohydrolase (rxn01073_c0), EC 3.1.4.2, 3.1.4.46
   H+ + Glycerol-3-phosphate + Aminoethanol → H2O + Glycerophosphoethanolamine  (cytosol)

24. Lysophospholipase L1 (2-acylglycerophosphoethanolamine, n-C18:1) (periplasm) (rxn08809_c0), EC 3.1.1.5
   H+ + Glycerophosphoethanolamine + octadecenoate → H2O + L-2-Lysophosphatidylethanolamine  (cytosol)

25. Phospholipase A2 (phosphatidylethanolamine, n-C18:0) (periplasm) (rxn09156_c0), EC 3.1.1.4
   3 H+ + ocdca + L-2-Lysophosphatidylethanolamine → H2O + phosphatidylethanolamine dioctadecanoyl  (cytosol)

26. Glycerophosphodiester phosphodiesterase (Glycerophosphoglycerol) (rxn08669_c0), EC 3.1.4.46
   H+ + Glycerol-3-phosphate + Glycerol → H2O + Glycerophosphoglycerol  (cytosol)

27. Lysophospholipase L1 (2-acylglycerophosphoglycerol, n-C18:0) (periplasm) (rxn08815_c0), EC 3.1.1.5
   H+ + ocdca + Glycerophosphoglycerol → H2O + 1-Acyl-sn-glycero-3-phosphoglycerol octadecanoyl  (cytosol)

28. Phospholipase A2 (phosphatidylglycerol, n-C18:0) (periplasm) (rxn09163_c0), EC 3.1.1.4
   H+ + ocdca + 1-Acyl-sn-glycero-3-phosphoglycerol octadecanoyl → H2O + Phosphatidylglycerol dioctadecanoyl  (cytosol)